Organism: Digitaria exilis
Source: MapMan bin assignment (PLAZA 5.0)

Genes assigned to this bin (9):
Dexi1A01G0001690, Dexi1B01G0001610, Dexi3A01G0004170, Dexi3B01G0004210, Dexi5B01G0012760, Dexi7A01G0005300, Dexi7B01G0006240, Dexi7B01G0006250, DexiUA01G0026320

MapMan bin: Protein biosynthesis > aminoacyl-tRNA synthetase activities > glutamate-tRNA ligase
Identifier: 17.2.7
Parent bin: Protein biosynthesis > aminoacyl-tRNA synthetase activities
